# Chromatin organisation > nucleosome remodeling > other chromatin remodeling activities > SSO1653-like group > chromatin remodeling factor (ERCC6)

Organism: Glycine max
Source: MapMan bin assignment (PLAZA 5.0)

Genes assigned to this bin (5):
Glyma.10G038300, LOC100779283, LOC100781003, LOC100781188, LOC100820025

Identifier: 12.4.8.2.3
Parent bin: Chromatin organisation > nucleosome remodeling > other chromatin remodeling activities > SSO1653-like group
